Organism: Corchorus capsularis
Source: CcapsularisCyc enzyme list, placed on PMN pathways by enzyme name (computationally predicted pathway/genome database)

Reaction steps:
1. glycerone phosphate + NAD(P)H + H+ => sn-glycerol 3-phosphate + NAD(P)+ (EC 1.1.1.94)
   no enzyme is linked to this step in the database
2. an acyl-CoA + sn-glycerol 3-phosphate => a 2-lysophosphatidate + coenzyme A (EC 2.3.1.15)
   enzyme: acyl-CoA:sn-glycerol-3-phosphate 1-O-acyltransferase, encoded by CCACVL1_01659, CCACVL1_09684, CCACVL1_30865, CCACVL1_00206, CCACVL1_13906, CCACVL1_14942, CCACVL1_27547, CCACVL1_25133, CCACVL1_25134, CCACVL1_10019, CCACVL1_07417, CCACVL1_10404, CCACVL1_15035
3. an acyl-CoA + a 2-lysophosphatidate => a phosphatidate + coenzyme A (EC 2.3.1.51)
   enzyme: acyl-CoA:1-acyl-sn-glycerol-3-phosphate 2-O-acyltransferase, encoded by CCACVL1_02423, CCACVL1_09012, CCACVL1_08862, CCACVL1_08604, CCACVL1_22472, CCACVL1_12316, CCACVL1_23294, CCACVL1_17140, CCACVL1_03192
4. CTP + a phosphatidate + H+ => a CDP-diacylglycerol + diphosphate (EC 2.7.7.41)
   enzyme: CTP:phosphatidate cytidyltransferase, encoded by CCACVL1_23539, CCACVL1_15311, CCACVL1_11330, CCACVL1_14322

Genes (26): CCACVL1_01659, CCACVL1_09684, CCACVL1_30865, CCACVL1_00206, CCACVL1_13906, CCACVL1_14942, CCACVL1_27547, CCACVL1_25133, CCACVL1_25134, CCACVL1_10019, CCACVL1_07417, CCACVL1_10404, CCACVL1_15035, CCACVL1_02423, CCACVL1_09012, CCACVL1_08862, CCACVL1_08604, CCACVL1_22472, CCACVL1_12316, CCACVL1_23294, CCACVL1_17140, CCACVL1_03192, CCACVL1_23539, CCACVL1_15311, CCACVL1_11330, CCACVL1_14322

This is the pathway CDP-diacylglycerol biosynthesis I

Identifier: PWY-5667
Synonyms: CDP-diacylglycerol biosynthesis
Pathway class: CDP-diacylglycerol Biosynthesis
Part of: phosphatidylglycerol biosynthesis II (non-plastidic)
Linked pathways: glycerone phosphate -> glycolysis I (from glucose 6-phosphate); a CDP-diacylglycerol -> cardiolipin biosynthesis I -> phosphatidylserine and phosphatidylethanolamine biosynthesis I
Evidence in the reference record: experimental

Summary (from the reference record of this pathway):
Phospholipids are important membrane components. Most of the phospholipids belong to the category of phosphoglycerides. The simplest phosphoglycerides, which are known as phosphatidates, are composed of a glycerol molecule attached to two fatty acids and one phosphate group. The carboxyl group of each fatty acid is esterified to the hydroxyl groups on carbon-1 and carbon-2 of the glycerol molecule, while the phosphate group is attached to carbon-3 by an ester link. Phosphatidates are precursors for many phosphoglycerides found in animals, plants and yeast, including a phosphatidylinositol, a phosphatidylserine, a phosphatidylethanolamine, and a cardiolipin. As part of the synthesis of these phosphoglycerides, either the phosphatidate or the modifying compound need to be activated by CTP. In some cases, the modifying compound is activated, as in the case of choline and ethanolamine, which form CDP-choline and CDP-ethanolamine, respectively. However, in the case of other compounds, such as L-serine and myo-inositol, the phosphatidate is activated first, forming a CDP-diacylglycerol, which then reacts with the modifying compound to form the phosphoglyceride. In plants, this pathway is found in the cytosol. A variant pathway, CDP-diacylglycerol biosynthesis II operates in the plastid and provides the primary source of phosphatidyl glycerol in the plastids. More information can be found in superpathway of phospholipid biosynthesis II (plants).
